L-serine biosynthesis in Corynebacterium sphenisci DSM 44792

Class: Amino-acid biosynthesis. Proteins placed by automatic annotation (unreviewed entries).

Sub-pathway: L-serine from 3-phospho-D-glycerate
Step 1 of 3: phosphoglycerate dehydrogenase (EC 1.1.1.95); 2-oxoglutarate reductase (EC 1.1.1.399). Genes: CSPHI_04615 (A0A1L7CX48)
  (2R)-3-phosphoglycerate + NAD(+) = 3-phosphooxypyruvate + NADH + H(+) [RHEA:12641]
  (R)-2-hydroxyglutarate + NAD(+) = 2-oxoglutarate + NADH + H(+) [RHEA:49612]
Step 2 of 3: phosphoserine transaminase (EC 2.6.1.52). Genes: serC (CSPHI_09805, A0A1L7CZJ5)
  O-phospho-L-serine + 2-oxoglutarate = 3-phosphooxypyruvate + L-glutamate [RHEA:14329]
  4-(phosphooxy)-L-threonine + 2-oxoglutarate = (R)-3-hydroxy-2-oxo-4-phosphooxybutanoate + L-glutamate [RHEA:16573]
Step 3 of 3: phosphoserine phosphatase (EC 3.1.3.3). Genes: CSPHI_02935 (A0A1L7CWK3)
  O-phospho-D-serine + H2O = D-serine + phosphate [RHEA:24873]
  O-phospho-L-serine + H2O = L-serine + phosphate [RHEA:21208]
